Organism: Triticum dicoccoides

Inferred computationally, by protein orthology, from the curated rice pathway; names of forms and residue numbers follow that pathway's proteins.

Steps, following the curated links (steps without a link are placed after those that make their inputs):

Reaction 1: 4,4-dimethyl-5alpha-cholesta-8,24-dien-3-beta-ol+NAD(P)H+O2->4alpha-hydroxymethyl-4beta-methyl-5alpha-cholesta-8,24-dien-3beta-ol+NAD(P)++H2O
Inputs: 4,4-dimethyl-5alpha-cholesta-8,24-dien-3-beta-ol + NAD(P)H + O2
Outputs: 4alpha-hydroxymethyl-4beta-methyl-5alpha-cholesta-8,24-dien-3beta-ol + NAD(P)+ + H2O
Location: cytosol
Where:
  NAD(P)H = any of NADH, NADPH
  NAD(P)+ = any of NAD+, NADP+
Leads to: step 2

Reaction 2: 4alpha-hydroxymethyl-4beta-methyl-5alpha-cholesta-8,24-dien-3beta-ol+NAD(P)H+O2->4alpha-formyl-4beta-methyl-5alpha-cholesta-8,24-dien-3beta-ol+NAD(P)++H2O
Inputs: 4alpha-hydroxymethyl-4beta-methyl-5alpha-cholesta-8,24-dien-3beta-ol + O2 + NAD(P)H
Outputs: 4alpha-formyl-4beta-methyl-5alpha-cholesta-8,24-dien-3beta-ol + NAD(P)+ + 2 H2O
Location: cytosol
Leads to: step 3

Reaction 3: 4alpha-formyl-4beta-methyl-5alpha-cholesta-8,24-dien-3beta-ol+NAD(P)H+O2->4alpha-carboxy-4beta-methyl-5alpha-cholesta-8,24-dien-3beta-ol+NAD(P)++H2O
Inputs: 4alpha-formyl-4beta-methyl-5alpha-cholesta-8,24-dien-3beta-ol + NAD(P)H + O2
Outputs: 4alpha-carboxy-4beta-methyl-5alpha-cholesta-8,24-dien-3beta-ol + NAD(P)+ + H2O
Location: cytosol
Catalysed by: Homologues of fatty acid hydroxylase (LOC_OS11G48020.1), C-4 methylsterol oxidase activity (EC 1.14.18.9)
Where:
  Homologues of fatty acid hydroxylase (LOC_OS11G48020.1) = any of LOC119286129, LOC119295701

Reaction 4: 4-alpha-methyl zymosterol+NAD(P)H+O2->4alpha-hydroxymethyl-5alpha-cholesta-8,24-dien-3beta-ol+NAD(P)++H2O
Inputs: 4-alpha-methyl zymosterol + NAD(P)H + O2
Outputs: 4alpha-hydroxymethyl-5alpha-cholesta-8,24-dien-3beta-ol + NAD(P)+ + H2O
Location: cytosol
Leads to: step 5

Reaction 5: 4alpha-hydroxymethyl-5alpha-cholesta-8,24-dien-3beta-ol+NAD(P)H+O2->4alpha-formyl-5alpha-cholesta-8,24-dien-3beta-ol+NAD(P)++H2O
Inputs: 4alpha-hydroxymethyl-5alpha-cholesta-8,24-dien-3beta-ol + NAD(P)H + O2
Outputs: 4alpha-formyl-5alpha-cholesta-8,24-dien-3beta-ol + NAD(P)+ + 2 H2O
Location: cytosol
Leads to: step 6

Reaction 6: 4alpha-formyl-5alpha-cholesta-8,24-dien-3beta-ol+NAD(P)H+O2->4alpha-carboxy-5alpha-cholesta-8,24-dien-3beta-ol+NAD(P)++H2O
Inputs: 4alpha-formyl-5alpha-cholesta-8,24-dien-3beta-ol + NAD(P)H + O2
Outputs: 4alpha-carboxy-5alpha-cholesta-8,24-dien-3beta-ol + NAD(P)+ + H2O
Location: cytosol

Reaction 7: Farnesyl-diphosphate farnesyltransferase
Inputs: FAPP
Outputs: PPi + PSQPP
Location: cytosol
Catalysed by: Homologues of squalene synthetase (LOC_OS03G59040.1), obsolete farnesyl-diphosphate farnesyltransferase activity (EC 2.5.1.21)
Where:
  FAPP = 2-trans,6-trans-farnesyl diphosphate(3-)
  PSQPP = presqualene diphosphate
  Homologues of squalene synthetase (LOC_OS03G59040.1) = any of LOC119312351, TRIDC5AG065150
Leads to: step 8

Reaction 8: presqualene diphosphate+NAD(P)H->squalene+NAD(P)++diphosphate
Inputs: PSQPP + NAD(P)H
Outputs: SQNE + NAD(P)+ + PPi
Location: cytosol
Catalysed by: Homologues of squalene synthetase (LOC_OS03G59040.1), obsolete farnesyl-diphosphate farnesyltransferase activity (EC 2.5.1.21)
Where:
  SQNE = squalene

Reaction 9: zymosterol->5alpha-cholesta-7,24-dien-3beta-ol
Inputs: ZSOL
Outputs: 5alpha-cholesta-7,24-dien-3beta-ol
Location: cytosol
Catalysed by: Homologues of 3-beta-hydroxysteroid-Delta-isomerase (LOC_OS01G01369.1), cholestenol delta-isomerase activity (EC 5.3.3.5)
Where:
  ZSOL = zymosterol
  Homologues of 3-beta-hydroxysteroid-Delta-isomerase (LOC_OS01G01369.1) = any of LOC119267007, LOC119274819

Members (6): LOC119267007, LOC119274819, LOC119286129, LOC119295701, LOC119312351, TRIDC5AG065150

Pathway: Cholesterol biosynthesis III (via desmosterol)
Plant Reactome R-TDI-1119439; GO: obsolete cholesterol biosynthetic process via desmosterol (GO:0033489)

Part of: Fatty acid and lipid metabolism